Organism: Lachnotalea glycerini. Proteins placed by automatic annotation (unreviewed entries).

Sub-pathway: D-glyceraldehyde 3-phosphate and acetaldehyde from 2-deoxy-alpha-D-ribose 1-phosphate
Step 2 of 2: deoxyribose-phosphate aldolase (EC 4.1.2.4). Genes: deoC (CG710_006665, A0A255II54), deoC (CG710_014845, A0A371JCD4)
  2-deoxy-D-ribose 5-phosphate = D-glyceraldehyde 3-phosphate + acetaldehyde [RHEA:12821]

Pathway: 2-deoxy-D-ribose 1-phosphate degradation (carbohydrate degradation) in Lachnotalea glycerini.
